Organism: Pseudomonas saponiphila. Proteins placed by automatic annotation (unreviewed entries).

Sub-pathway: L-glutamate 5-semialdehyde from L-glutamate
Step 1 of 2: glutamate 5-kinase (EC 2.7.2.11). Genes: proB (SAMN05216178_0698, A0A1H4JRZ7)
  L-glutamate + ATP = L-glutamyl 5-phosphate + ADP [RHEA:14877]
Step 2 of 2: glutamate-5-semialdehyde dehydrogenase (EC 1.2.1.41). Genes: proA (SAMN05216178_0570, A0A1H4JNJ2)
  L-glutamate 5-semialdehyde + phosphate + NADP(+) = L-glutamyl 5-phosphate + NADPH + H(+) [RHEA:19541]

Sub-pathway: L-proline from L-glutamate 5-semialdehyde
Step 1 of 1: pyrroline-5-carboxylate reductase (EC 1.5.1.2). Genes: proC (SAMN05216178_0152, A0A1H4J788)
  L-proline + NAD(+) = (S)-1-pyrroline-5-carboxylate + NADH + 2 H(+) [RHEA:14105]
  L-proline + NADP(+) = (S)-1-pyrroline-5-carboxylate + NADPH + 2 H(+) [RHEA:14109]

Pathway: L-proline biosynthesis (amino-acid biosynthesis) in Pseudomonas saponiphila.
